Transport, Outer Membrane Porin in Massiliomicrobiota timonensis SN16
Subsystem of EMBL GEMs Massiliomicrobiota timonensis SN16, a genome-scale metabolic model of Massiliomicrobiota timonensis SN16. It holds 27 reactions and 1 gene.
The model file names no subsystems; reactions are grouped by the subsystem or pathway that their identifiers have in BiGG, VMH, KEGG or MetaCyc, so a group may be only a fragment of its pathway.

1. 2,3-diaminopropionate transport via diffusion
   2,3-diaminopropionate [extracellular space] ⇌ 2,3-diaminopropionate [periplasm]

2. Meso-2,6-Diaminoheptanedioate transport via diffusion (extracellular to periplasm)
   Meso-2,6-Diaminoheptanedioate [extracellular space] ⇌ Meso-2,6-Diaminoheptanedioate [periplasm]

3. LalaDgluMdap (tripeptide) transport via diffusion (extracellular to periplasm)
   L-alanine-D-glutamate-meso-2,6-diaminoheptanedioate [extracellular space] ⇌ L-alanine-D-glutamate-meso-2,6-diaminoheptanedioate [periplasm]

4. Adenine transport via diffusion (extracellular to periplasm)
   Adenine [extracellular space] ⇌ Adenine [periplasm]

5. Agmatine transport via diffusion (extracellular to periplasm)
   Agmatine [extracellular space] ⇌ Agmatine [periplasm]

6. D-alanyl-D-alanine (DalaDala) transport via diffusion (extracellular to periplasm)
   D-Alanyl-D-alanine [extracellular space] ⇌ D-Alanyl-D-alanine [periplasm]

7. GlcNAc-anhMurNAc transport via diffusion (extracellular to periplasm)
   N-Acetyl-D-glucosamine(anhydrous)N-Acetylmuramic acid [extracellular space] ⇌ N-Acetyl-D-glucosamine(anhydrous)N-Acetylmuramic acid [periplasm]

8. L-arginine transport via diffusion (extracellular to periplasm)
   L-Arginine [extracellular space] ⇌ L-Arginine [periplasm]

9. L-aspartate transport via diffusion (extracellular to periplasm)
   L-Aspartate [extracellular space] ⇌ L-Aspartate [periplasm]

10. Cadmium (Cd+2) transport via diffusion (extracellular to periplasm)
   Cadmium [extracellular space] ⇌ Cadmium [periplasm]

11. Cobalt (Co+2) transport via diffusion (extracellular to periplasm)
   Co2+ [extracellular space] ⇌ Co2+ [periplasm]

12. Copper (Cu+2) transport via diffusion (extracellular to periplasm)
   Cu2+ [extracellular space] ⇌ Cu2+ [periplasm]

13. D-Alanine transport via diffusion (extracellular to periplasm)
   D-Alanine [extracellular space] ⇌ D-Alanine [periplasm]

14. D-arabinose transport via diffusion (extracellular to periplasm)
   D Arabinose [extracellular space] ⇌ D Arabinose [periplasm]
   Genes: WP_072471742.1

15. Deoxyribose transport via diffusion extracellular to periplasm
   Deoxyribose [extracellular space] ⇌ Deoxyribose [periplasm]
   Genes: WP_072471742.1

16. Formaldehyde transport via diffusion (extracellular to periplasm)
   Formaldehyde [extracellular space] ⇌ Formaldehyde [periplasm]

17. Beta D-galactose transport via diffusion (extracellular to periplasm)
   Beta D-Galactose [extracellular space] ⇌ Beta D-Galactose [periplasm]

18. Glucose transport via diffusion (extracellular to periplasm)
   D-Glucose [extracellular space] ⇌ D-Glucose [periplasm]

19. H2O transport via diffusion (extracellular to periplasm)
   H2O [extracellular space] ⇌ H2O [periplasm]
   Genes: none (spontaneous)

20. Indole transport via diffusion (extracellular to periplasm)
   Indole [extracellular space] ⇌ Indole [periplasm]

21. Potassium transport via diffusion (extracellular to periplasm)
   Potassium [extracellular space] ⇌ Potassium [periplasm]

22. Magnesium (Mg+2) transport via diffusion (extracellular to periplasm)
   Magnesium [extracellular space] ⇌ Magnesium [periplasm]

23. Manganese (Mn+2) transport via diffusion (extracellular to periplasm)
   Mn2+ [extracellular space] ⇌ Mn2+ [periplasm]

24. Ammonia transport via diffusion (extracellular to periplasm)
   Ammonium [extracellular space] ⇌ Ammonium [periplasm]
   Genes: none (spontaneous)

25. Phosphate transport via diffusion (extracellular to periplasm)
   Phosphate [extracellular space] ⇌ Phosphate [periplasm]

26. Ribose transport via diffusion (extracellular to periplasm)
   D-Ribose [extracellular space] ⇌ D-Ribose [periplasm]

27. Zinc (Zn+2) transport via diffusion (extracellular to periplasm)
   Zinc [extracellular space] ⇌ Zinc [periplasm]